EMBL GEMs Gordonia effusa NBRC 100432: Transport, extracellular
Organism: Gordonia effusa NBRC 100432
34 reactions and 19 genes.
The model file names no subsystems; reactions are grouped by the subsystem or pathway that their identifiers have in BiGG, VMH, KEGG or MetaCyc, so a group may be only a fragment of its pathway.

- 4-Aminobutanoate [extracellular space] + H+ [extracellular space] ⇌ 4-Aminobutanoate [cytosol] + H+ [cytosol]. 4 aminobutyrate reversible transport in via proton symport, encoded by WP_007316234.1.
- Acetaldehyde [extracellular space] ⇌ Acetaldehyde [cytosol]. Acetaldehyde reversible transport, spontaneous (no gene).
- N-Acetylneuraminate [extracellular space] + H+ [extracellular space] → N-Acetylneuraminate [cytosol] + H+ [cytosol]. N-acetylneuraminate proton symport, encoded by WP_007316520.1.
- L-Arginine [extracellular space] + H+ [extracellular space] → L-Arginine [cytosol] + H+ [cytosol]. L arganine reversible transport via proton symport, encoded by WP_007319261.1.
- L-Arginine [extracellular space] ⇌ L-Arginine [cytosol]. ARGtiDF, encoded by WP_007319261.1.
- L-Aspartate [extracellular space] + 2 H+ [extracellular space] → L-Aspartate [cytosol] + 2 H+ [cytosol]. Aspartate transport via proton symport (2 H), encoded by WP_050949785.1.
- Butyrate (n-C4:0) [extracellular space] + H+ [extracellular space] ⇌ Butyrate (n-C4:0) [cytosol] + H+ [cytosol]. Butyrate transport via proton symport, reversible, no gene assigned.
- Benzoate [extracellular space] ⇌ Benzoate [cytosol]. Benzoate transport (diffusion), spontaneous (no gene).
- 1,5-Diaminopentane [cytosol] + H+ [extracellular space] + L-Lysine [extracellular space] → H+ [cytosol] + L-Lysine [cytosol] + 1,5-Diaminopentane [extracellular space]. Lysine/Cadaverine antiporter, no gene assigned.
- L-Lysine [extracellular space] ⇌ L-Lysine [cytosol]. LYStiDF, encoded by WP_007319261.1.
- Choline [extracellular space] + H+ [extracellular space] ⇌ Choline [cytosol] + H+ [cytosol]. Choline transport via proton symport, encoded by WP_007317705.1.
- CO2 [extracellular space] ⇌ CO2 [cytosol]. CO2 transporter via diffusion, spontaneous (no gene).
- Cytidine [extracellular space] + Sodium [extracellular space] → Cytidine [cytosol] + Sodium [cytosol]. Cytidine transport in via sodium symport, no gene assigned.
- ATP [cytosol] + H2O [cytosol] + Deoxyribose [extracellular space] → ADP [cytosol] + H+ [cytosol] + Phosphate [cytosol] + Deoxyribose [cytosol]. Deoxyribose transport via ABC system, no gene assigned.
- Fumarate [extracellular space] + 2 H+ [extracellular space] → Fumarate [cytosol] + 2 H+ [cytosol]. Fumarate transport via proton symport (2 H), encoded by WP_050949785.1.
- D-Glucose [extracellular space] + H+ [extracellular space] → D-Glucose [cytosol] + H+ [cytosol]. D-glucose transport in via proton symport, encoded by WP_007315976.1.
- Glycine [extracellular space] + H+ [extracellular space] ⇌ Glycine [cytosol] + H+ [cytosol]. Glycine reversible transport via proton symport, encoded by WP_007316720.1.
- Guanine [extracellular space] + H+ [extracellular space] → Guanine [cytosol] + H+ [cytosol]. Guanine reversible transport via proton symport, encoded by WP_007317050.1.
- H2O [extracellular space] ⇌ H2O [cytosol]. H2O transport via diffusion, encoded by WP_007319527.1 (can also be spontaneous).
- Hydrogen sulfide [extracellular space] ⇌ Hydrogen sulfide [cytosol]. H2St, spontaneous (no gene).
- H+ [extracellular space] + Hypoxanthine [extracellular space] → H+ [cytosol] + Hypoxanthine [cytosol]. Hypoxanthine reversible transport via proton symport, encoded by WP_007317050.1.
- H+ [extracellular space] + Potassium [extracellular space] → H+ [cytosol] + Potassium [cytosol]. Potassium reversible transport  via proton symport, encoded by WP_007316323.1.
- H+ [extracellular space] + Lactose [extracellular space] ⇌ H+ [cytosol] + Lactose [cytosol]. Lactose transport via proton symport, no gene assigned.
- 2 H+ [extracellular space] + L-Malate [extracellular space] → 2 H+ [cytosol] + L-Malate [cytosol]. Malate transport via proton symport (2 H), encoded by WP_050949785.1.
- Sodium [cytosol] + H+ [extracellular space] → H+ [cytosol] + Sodium [extracellular space]. Sodium proton antiporter  HNA is 11, encoded by WP_007316922.1 or WP_007316923.1 or WP_007316924.1 or WP_007316927.1 or WP_007318515.1.
- Ammonium [extracellular space] ⇌ Ammonium [cytosol]. Ammonia reversible transport, encoded by WP_007316773.1 (can also be spontaneous).
- NMN [extracellular space] → NMN [cytosol]. NMN permease, encoded by WP_007315955.1.
- Nitric oxide [extracellular space] ⇌ Nitric oxide [cytosol]. NO transport (diffusion), no gene assigned.
- O2 [extracellular space] ⇌ O2 [cytosol]. O2 transport  diffusion, spontaneous (no gene).
- Ornithine [extracellular space] ⇌ Ornithine [cytosol]. Ornithine transport via diffusion, encoded by WP_007319261.1.
- H+ [extracellular space] + L-Proline [extracellular space] ⇌ H+ [cytosol] + L-Proline [cytosol]. L proline reversible transport via proton symport, encoded by WP_007316520.1 or WP_007316720.1.
- Spermidine [cytosol] + H+ [extracellular space] → H+ [cytosol] + Spermidine [extracellular space]. Spermidine transport out via proton antiport, encoded by WP_007315901.1.
- 2 H+ [extracellular space] + Succinate [extracellular space] → 2 H+ [cytosol] + Succinate [cytosol]. Succinate transport via proton symport (2 H), encoded by WP_050949785.1.
- H+ [extracellular space] + Succinate [extracellular space] ⇌ H+ [cytosol] + Succinate [cytosol]. Succinate transport via proton symport, encoded by WP_007317468.1 or WP_050949785.1.